Sec pathway in Candidatus Daviesbacteria bacterium

Genome GCA_016432425.1 (Other_Bacteria); 5 of 9 orthologous groups present.

- SecA, Preprotein translocase subunit SecA (COG0653): HYW45_00845 (QQG43552.1, 902 aa)
- SecE, Preprotein translocase subunit SecE (COG0690): HYW45_02855 (QQG43800.1, 63 aa)
- SecG, Protein translocase subunit SecG (COG1314): HYW45_04100 (QQG43345.1, 71 aa)
- SecY, Preprotein translocase subunit SecY (COG0201): HYW45_01290 (QQG43634.1, 433 aa)
- YidC, Membrane protein insertase Oxa1/YidC/SpoIIIJ (COG0706): HYW45_01850 (QQG43745.1, 275 aa)
Not found in this genome: SecB (COG1952), Srp (COG0541), FtsY (COG0552), Oxa1 (COG1422)
